Vesicle trafficking > post-Golgi trafficking > target membrane fusion > membrane fusion complexes > Qc-type SNARE components > SYP6-group component
Lonicera japonica, MapMan bin assignment (PLAZA 5.0)

Identifier: 22.3.5.1.4.2
Parent bin: Vesicle trafficking > post-Golgi trafficking > target membrane fusion > membrane fusion complexes > Qc-type SNARE components

Genes assigned to this bin (1):
- Lj2A346T41
